Protoporphyrin-IX biosynthesis in Paenibacillus ginsengarvi

Class: Porphyrin-containing compound metabolism. Proteins placed by automatic annotation (unreviewed entries).

Sub-pathway: 5-aminolevulinate from L-glutamyl-tRNA(Glu)
Step 1 of 2: glutamyl-tRNA reductase (EC 1.2.1.70). Genes: hemA (D7M11_16925, A0A3B0CEU3)
  (S)-4-amino-5-oxopentanoate + tRNA(Glu) + NADP(+) = L-glutamyl-tRNA(Glu) + NADPH + H(+) [RHEA:12344]
Step 2 of 2: glutamate-1-semialdehyde 2,1-aminomutase (EC 5.4.3.8). Genes: hemL (D7M11_29320, A0A3B0BHG2), hemL (D7M11_16885, A0A3B0CEE0)
  (S)-4-amino-5-oxopentanoate = 5-aminolevulinate [RHEA:14265]

Sub-pathway: coproporphyrinogen-III from 5-aminolevulinate
Step 1 of 4: porphobilinogen synthase (EC 4.2.1.24). Genes: hemB (D7M11_16900, A0A3B0CBT3)
  2 5-aminolevulinate = porphobilinogen + 2 H2O + H(+) [RHEA:24064]
Step 4 of 4: uroporphyrinogen decarboxylase (EC 4.1.1.37). Genes: hemE (D7M11_16895, A0A3B0CGK1)
  uroporphyrinogen III + 4 H(+) = coproporphyrinogen III + 4 CO2 [RHEA:19865]
